MapMan bin: RNA biosynthesis > RNA polymerase II-dependent transcription > transcription co-activation > SAGA complex > HAT histone acetyltransferase module > component SGF29
Species: Pisum sativum
Database: MapMan bin assignment (PLAZA 5.0)
Identifier: 15.3.4.3.1.4
Parent bin: RNA biosynthesis > RNA polymerase II-dependent transcription > transcription co-activation > SAGA complex > HAT histone acetyltransferase module

Genes assigned to this bin (1):
- Psat3g166200
